A KEGG organism pathway
Organism: Providencia rettgeri (Prokaryotes > Bacteria > Enterobacteria > Providencia)
Projected from a reference pathway through KEGG orthologs, so not all of it need apply to this organism.

Reaction sequence 1
1) L-Valine <=> 3-Methyl-2-oxobutanoic acid. L-Valine + 2-Oxoglutarate <=> 3-Methyl-2-oxobutanoic acid + L-Glutamate (R01214, EC 2.6.1.42). Catalysed by branched-chain amino acid aminotransferase: ilvE (RB151_042300).
2) 3-Methyl-2-oxobutanoic acid => 2-Dehydropantoate. 5,10-Methylenetetrahydrofolate + 3-Methyl-2-oxobutanoic acid + H2O <=> Tetrahydrofolate + 2-Dehydropantoate (R01226, EC 2.1.2.11). Catalysed by 3-methyl-2-oxobutanoate hydroxymethyltransferase: panB (RB151_034140).
3) 2-Dehydropantoate <=> (R)-Pantoate. (R)-Pantoate + NADP+ <=> 2-Dehydropantoate + NADPH + H+ (R02472, EC 1.1.1.169). Catalysed by 2-dehydropantoate 2-reductase: panE (RB151_007440).
4) New starting compound: L-Aspartate => beta-Alanine. L-Aspartate <=> beta-Alanine + CO2 (R00489, EC 4.1.1.11). Catalysed by aspartate 1-decarboxylase: panD (RB151_034160).
5) (R)-Pantoate + beta-Alanine => Pantothenate. ATP + (R)-Pantoate + beta-Alanine <=> AMP + Diphosphate + Pantothenate (R02473, EC 6.3.2.1). Catalysed by pantoate--beta-alanine ligase: panC (RB151_034150).

Reaction sequence 2
1) Pantothenate => D-4'-Phosphopantothenate. ATP + Pantothenate <=> ADP + D-4'-Phosphopantothenate (R03018, EC 2.7.1.33). Catalysed by type I pantothenate kinase: coaA (RB151_042910).
2) D-4'-Phosphopantothenate => (R)-4'-Phosphopantothenoyl-L-cysteine. CTP + D-4'-Phosphopantothenate + L-Cysteine <=> CMP + Diphosphate + (R)-4'-Phosphopantothenoyl-L-cysteine (R04231, EC 6.3.2.5). Catalysed by phosphopantothenoylcysteine decarboxylase / phosphopantothenate---cysteine ligase: coaBC (RB151_044410).
3) (R)-4'-Phosphopantothenoyl-L-cysteine => Pantetheine 4'-phosphate. (R)-4'-Phosphopantothenoyl-L-cysteine <=> Pantetheine 4'-phosphate + CO2 (R03269, EC 4.1.1.36). Catalysed by phosphopantothenoylcysteine decarboxylase / phosphopantothenate---cysteine ligase: coaBC.
4) Pantetheine 4'-phosphate <=> Dephospho-CoA. ATP + Pantetheine 4'-phosphate <=> Diphosphate + Dephospho-CoA (R03035, EC 2.7.7.3). Catalysed by pantetheine-phosphate adenylyltransferase: coaD (RB151_044280).
5) Dephospho-CoA => CoA. ATP + Dephospho-CoA <=> ADP + CoA (R00130, EC 2.7.1.24). Catalysed by dephospho-CoA kinase: coaE (RB151_030320).

Further reactions
- Pantetheine 4'-phosphate <=> Dephospho-CoA. Dephospho-CoA + H2O <=> Pantetheine 4'-phosphate + AMP (R03036, EC 3.6.1.9). Catalysed by nucleoside triphosphate diphosphatase: mazG (RB151_033980).
- CoA + Apo-[acyl-carrier protein] => Acyl-carrier protein + Adenosine 3',5'-bisphosphate. CoA + Apo-[acyl-carrier protein] <=> Adenosine 3',5'-bisphosphate + Acyl-carrier protein (R01625, EC 2.7.8.7). Catalysed by holo-[acyl-carrier protein] synthase: acpS (RB151_028480).
- Acyl-carrier protein => Pantetheine 4'-phosphate + Apo-[acyl-carrier protein]. Acyl-carrier protein + H2O <=> Pantetheine 4'-phosphate + Apo-[acyl-carrier protein] (R01623, EC 3.1.4.14). Catalysed by acyl carrier protein phosphodiesterase: acpH (RB151_007110).
- Pyruvate => (S)-2-Acetolactate. (S)-2-Acetolactate + CO2 <=> 2 Pyruvate (R00226, EC 2.2.1.6). Catalysed by acetolactate synthase I/II/III large subunit: ilvB (RB151_005520), ilvI (RB151_030570), ilvG_1 (RB151_040060), ilvG_2 (RB151_042320); acetolactate synthase I/III small subunit: ilvN (RB151_005530), ilvH (RB151_030560); acetolactate synthase II small subunit: ilvM (RB151_042310).
- (S)-2-Acetolactate => (R)-2,3-Dihydroxy-3-methylbutanoate. (R)-2,3-Dihydroxy-3-methylbutanoate + NADP+ <=> (S)-2-Acetolactate + NADPH + H+ (R04439, EC 1.1.1.86). Catalysed by ketol-acid reductoisomerase: ilvC (RB151_042260).
- (R)-2,3-Dihydroxy-3-methylbutanoate => 3-Methyl-2-oxobutanoic acid. (R)-2,3-Dihydroxy-3-methylbutanoate <=> 3-Methyl-2-oxobutanoic acid + H2O (R04441, EC 4.2.1.9). Catalysed by dihydroxy-acid dehydratase: ilvD (RB151_042290).
- 3-Ureidopropionate => beta-Alanine. 3-Ureidopropionate + H2O <=> beta-Alanine + CO2 + Ammonia (R00905, EC 3.5.1.6). Catalysed by beta-ureidopropionase / N-carbamoyl-L-amino-acid hydrolase: hyuC (RB151_018870).
- Pantetheine => Pantetheine 4'-phosphate. ATP + Pantetheine <=> ADP + Pantetheine 4'-phosphate (R02971, EC 2.7.1.33). Catalysed by type I pantothenate kinase: coaA.
- N-((R)-Pantothenoyl)-L-cysteine => (R)-4'-Phosphopantothenoyl-L-cysteine. ATP + N-((R)-Pantothenoyl)-L-cysteine <=> ADP + (R)-4'-Phosphopantothenoyl-L-cysteine (R04391, EC 2.7.1.33). Catalysed by type I pantothenate kinase: coaA.

The pathway described above: Pantothenate and CoA biosynthesis - Providencia rettgeri
KEGG pathway prg00770
Class: Metabolism > Metabolism of cofactors and vitamins

Modules complete in this genome
- Valine/isoleucine biosynthesis, pyruvate => valine / 2-oxobutanoate => isoleucine (M00019)
- Pantothenate biosynthesis, valine/L-aspartate => pantothenate (M00119)
- Coenzyme A biosynthesis, pantothenate => CoA (M00120)
